L-phenylalanine biosynthesis in Mycolicibacterium madagascariense

Class: Amino-acid biosynthesis. Proteins placed by automatic annotation (unreviewed entries).

Sub-pathway: phenylpyruvate from prephenate
Step 1 of 1: prephenate dehydratase (EC 4.2.1.51). Genes: pheA (MMAD_51940, A0A7I7XNT1)
  prephenate + H(+) = 3-phenylpyruvate + CO2 + H2O [RHEA:21648]
